# Folate transport and metabolism - Battus philenor (pipe-vine swallowtail)
KEGG pathway bphi04981
Organism: Battus philenor (pipe-vine swallowtail) (Eukaryotes > Animals > Insects > Lepidoptera)
Derived from the reference map by orthology, which does not show that the pathway is active here.
Class: Organismal Systems > Digestive system

Genes:
137921363: probable peptidoglycan muropeptide transporter SLC46 [K14613]
137921785: probable peptidoglycan muropeptide transporter SLC46 [K14613]
Mthfs (137921405): (RefSeq) 5-formyltetrahydrofolate cyclo-ligase isoform X1 [K01934; EC 6.3.3.2]
pug (137919646): (RefSeq) C-1-tetrahydrofolate synthase, cytoplasmic isoform X1 [K00288; EC 1.5.1.5, 3.5.4.9, 6.3.4.3]
MRP (137932919): (RefSeq) multidrug resistance-associated protein 1 isoform X1 [K05665; EC 7.6.2.3]
